Pathway: One carbon pool by folate - Rhizobium ruizarguesonis
KEGG pathway rrg00670
Organism: Rhizobium ruizarguesonis (Prokaryotes > Bacteria > Alphaproteobacteria > Rhizobium)
Derived from the reference map by orthology, which does not show that the pathway is active here.
Class: Metabolism > Metabolism of cofactors and vitamins

C1-unit interconversion, prokaryotes (module M00140, complete in this genome):
(1) Tetrahydrofolate <=> 5,10-Methylenetetrahydrofolate. 5,10-Methylenetetrahydrofolate + Glycine + H2O <=> Tetrahydrofolate + L-Serine (R00945, EC 2.1.2.1). Catalysed by glycine hydroxymethyltransferase: J3P73_09060.
(2) 5,10-Methylenetetrahydrofolate <=> 5,10-Methenyltetrahydrofolate. 5,10-Methylenetetrahydrofolate + NADP+ <=> 5,10-Methenyltetrahydrofolate + NADPH (R01220, EC 1.5.1.5). Catalysed by methylenetetrahydrofolate dehydrogenase (NADP+) / methenyltetrahydrofolate cyclohydrolase: folD (J3P73_04310).
(3) 5,10-Methenyltetrahydrofolate <=> 10-Formyltetrahydrofolate. 5,10-Methenyltetrahydrofolate + H2O <=> 10-Formyltetrahydrofolate + H+ (R01655, EC 3.5.4.9). Catalysed by methylenetetrahydrofolate dehydrogenase (NADP+) / methenyltetrahydrofolate cyclohydrolase: folD.
(4) 10-Formyltetrahydrofolate <=> Tetrahydrofolate. Tetrahydrofolate + Formate + ATP <=> ADP + Orthophosphate + 10-Formyltetrahydrofolate (R00943, EC 6.3.4.3). Catalysed by formate--tetrahydrofolate ligase: J3P73_18180.

Further reactions:
5-Methyltetrahydrofolate <=> Tetrahydrofolate. 5-Methyltetrahydrofolate + L-Homocysteine <=> Tetrahydrofolate + L-Methionine (R00946, EC 2.1.1.13). Catalysed by 5-methyltetrahydrofolate--homocysteine methyltransferase: metH (J3P73_17180).
Tetrahydrofolate <=> 5,10-Methylenetetrahydrofolate. [Protein]-S8-aminomethyldihydrolipoyllysine + Tetrahydrofolate <=> Dihydrolipoylprotein + 5,10-Methylenetetrahydrofolate + Ammonia (R04125, EC 2.1.2.10). Catalysed by glycine cleavage system T protein (aminomethyltransferase): gcvT (J3P73_13065), J3P73_30850, J3P73_30910.
5,10-Methylenetetrahydrofolate <=> Dihydrofolate. dUMP + 5,10-Methylenetetrahydrofolate <=> Dihydrofolate + dTMP (R02101, EC 2.1.1.45). Catalysed by thymidylate synthase: J3P73_16630.
Dihydrofolate <=> Tetrahydrofolate. Tetrahydrofolate + NAD+ <=> Dihydrofolate + NADH + H+ (R00936, EC 1.5.1.3). Catalysed by dihydrofolate reductase: J3P73_16625.
Dihydrofolate <=> Tetrahydrofolate. Tetrahydrofolate + NADP+ <=> Dihydrofolate + NADPH + H+ (R00939, EC 1.5.1.3). Catalysed by dihydrofolate reductase: J3P73_16625.
5,10-Methylenetetrahydrofolate => 5-Methyltetrahydrofolate. 5-Methyltetrahydrofolate + NAD+ <=> 5,10-Methylenetetrahydrofolate + NADH + H+ (R07168, EC 1.5.1.54). Catalysed by methylenetetrahydrofolate reductase (NADH): metF (J3P73_17020).
5,10-Methenyltetrahydrofolate => Folinic acid. Folinic acid <=> 5,10-Methenyltetrahydrofolate + H2O (R02300, EC 2.1.2.10). Catalysed by glycine cleavage system T protein (aminomethyltransferase): gcvT, J3P73_30850, J3P73_30910.
Folinic acid => 5,10-Methenyltetrahydrofolate. ATP + Folinic acid + H+ <=> ADP + Orthophosphate + 5,10-Methenyltetrahydrofolate (R02301, EC 6.3.3.2). Catalysed by 5-formyltetrahydrofolate cyclo-ligase: J3P73_20545.
5,10-Methenyltetrahydrofolate => Tetrahydrofolate. 5'-Phosphoribosylglycinamide + 5,10-Methenyltetrahydrofolate + H2O <=> 5'-Phosphoribosyl-N-formylglycinamide + Tetrahydrofolate (R04326, EC 2.1.2.2). Catalysed by phosphoribosylglycinamide formyltransferase 1: J3P73_08940.
10-Formyltetrahydrofolate => Tetrahydrofolate. 10-Formyltetrahydrofolate + H2O <=> Formate + Tetrahydrofolate (R00944, EC 3.5.1.10). Catalysed by formyltetrahydrofolate deformylase: purU (J3P73_01430), purU (J3P73_30915).
10-Formyltetrahydrofolate => Tetrahydrofolate. L-Methionyl-tRNA + 10-Formyltetrahydrofolate <=> Tetrahydrofolate + N-Formylmethionyl-tRNA (R03940, EC 2.1.2.9). Catalysed by methionyl-tRNA formyltransferase: J3P73_02470.
10-Formyltetrahydrofolate <=> Tetrahydrofolate. 10-Formyltetrahydrofolate + 5'-Phosphoribosylglycinamide <=> Tetrahydrofolate + 5'-Phosphoribosyl-N-formylglycinamide (R04325, EC 2.1.2.2). Catalysed by phosphoribosylglycinamide formyltransferase 1: J3P73_08940.
10-Formyltetrahydrofolate <=> Tetrahydrofolate. 10-Formyltetrahydrofolate + 1-(5'-Phosphoribosyl)-5-amino-4-imidazolecarboxamide <=> Tetrahydrofolate + 1-(5'-Phosphoribosyl)-5-formamido-4-imidazolecarboxamide (R04560, EC 2.1.2.3). Catalysed by phosphoribosylaminoimidazolecarboxamide formyltransferase / IMP cyclohydrolase: purH (J3P73_24445).
Folate => Tetrahydrofolate. Tetrahydrofolate + 2 NAD+ <=> Folate + 2 NADH + 2 H+ (R00937, EC 1.5.1.3). Catalysed by dihydrofolate reductase: J3P73_16625.
Folate => Tetrahydrofolate. Tetrahydrofolate + 2 NADP+ <=> Folate + 2 NADPH + 2 H+ (R00940, EC 1.5.1.3). Catalysed by dihydrofolate reductase: J3P73_16625.
Folate <=> Dihydrofolate. Dihydrofolate + NAD+ <=> Folate + NADH + H+ (R02235, EC 1.5.1.3). Catalysed by dihydrofolate reductase: J3P73_16625.
Folate <=> Dihydrofolate. Dihydrofolate + NADP+ <=> Folate + NADPH + H+ (R02236, EC 1.5.1.3). Catalysed by dihydrofolate reductase: J3P73_16625.

Modules complete in this genome:
Tetrahydrofolate biosynthesis, GTP => THF (M00126)
C1-unit interconversion, prokaryotes (M00140)
Betaine biosynthesis, choline => betaine (M00555)
Glycine cleavage system (M00621)
